One subsystem of Path2Models BMID000000142009, a genome-scale metabolic model of Aeropyrum pernix (strain ATCC 700893 / DSM 11879 / JCM 9820 / NBRC 100138 / K1): 2 reactions and 4 genes.
The model assigns no subsystems; reactions are grouped by the KEGG pathway of their KEGG reaction, so a group may be only a fragment of its pathway. Arrows are two-way because the pipeline did not curate directions.

1. Pyridoxal 5-phosphate synthase, EC 4.3.3.6
   H(+) + pyridoxal 5'-phosphate + 3 H2O + L-glutamate + phosphate <-> D-ribulose 5-phosphate(2-) + L-glutamine zwitterion + D-glyceraldehyde 3-phosphate  (intracellular)
   Genes: APE_0244_1 or APE_0246_1
   KEGG R07456

2. O-Phospho-4-hydroxy-L-threonine phospho-lyase (adding water), EC 4.2.3.1
   H2O + 4-(phosphonooxy)-L-threonine <-> 4-hydroxy-L-threonine + phosphate  (intracellular)
   Genes: APE_1488_1 or thrC
   KEGG R05086

Genes: APE_0244_1, APE_0246_1, APE_1488_1, thrC

Subsystem: Vitamin B6 metabolism